MapMan bin: Cell wall organisation > cutin and suberin > cuticular lipid formation > acyl-reduction pathway
Species: Aquilegia oxysepala
Database: MapMan bin assignment (PLAZA 5.0)
Identifier: 21.9.1.6
Parent bin: Cell wall organisation > cutin and suberin > cuticular lipid formation
Child terms with annotated genes: Cell wall organisation > cutin and suberin > cuticular lipid formation > acyl-reduction pathway > fatty acyl CoA reductase (8); Cell wall organisation > cutin and suberin > cuticular lipid formation > acyl-reduction pathway > wax ester synthase and diacylglycerol acyltransferase (1)

Cell wall organisation > cutin and suberin > cuticular lipid formation > acyl-reduction pathway > fatty acyl CoA reductase (8):
Aqoxy177s002, Aqoxy2G01265, Aqoxy2G01266, Aqoxy2G01268, Aqoxy2G01269, Aqoxy2G01270, Aqoxy2G01279, Aqoxy2G01295

Cell wall organisation > cutin and suberin > cuticular lipid formation > acyl-reduction pathway > wax ester synthase and diacylglycerol acyltransferase (1):
Aqoxy5G03921
